RNA processing > RNA modification > mRNA methylation > N6-methylated AMP degradation
Aquilegia oxysepala, MapMan bin assignment (PLAZA 5.0)

Identifier: 16.5.8.4
Parent bin: RNA processing > RNA modification > mRNA methylation
Child terms with annotated genes: RNA processing > RNA modification > mRNA methylation > N6-methylated AMP degradation > N6-methylated-AMP deaminase (MAPDA/ADAL) (1)

RNA processing > RNA modification > mRNA methylation > N6-methylated AMP degradation > N6-methylated-AMP deaminase (MAPDA/ADAL) (1):
Aqoxy1G03635
